MGAT1
Organism: Homo sapiens
Evidence: text mining, prediction, high-throughput screens or automatic expansion of pathway diagrams; not curated as such by hand
Identifier: P26572
Protein name: Alpha-1,3-mannosyl-glycoprotein 2-beta-N-acetylglucosaminyltransferase

Text-mined or predicted regulation:
1. SP1 (Transcription factor Sp1) induces transcription of MGAT1 [ExTRI, ReMap, DoRothEA confidence D; PMID 17530395]
2. Transcription factors without a cited paper, each regulates transcription of MGAT1: ARID2, BCL11A, BCL6, BHLHE40, CTCFL, CXXC4, ELF1, ETV1, ETV4, FLI1, HBP1, HMGN3, IRF1, KLF1, KLF13, MAF, MXI1, NEUROD1, RARA, SMAD1, SMAD5, SP4, STAT5B, TBP, TBX21, TCF3, TFAP4, TGIF2, USF1, YY1, ZBTB11, ZBTB7A, ZEB1, ZEB2, ZFX, ZNF740 [ReMap, DoRothEA confidence D]; CEBPA, CTCF, EGR1, FOXA1, MITF, PRDM14, SOX2 [PAZAR, DoRothEA confidence D]; E2F1, ETS1, STAT1 [PAZAR, ReMap, DoRothEA confidence B]; E2F4, VDR [ARACNe-GTEx, PAZAR, DoRothEA confidence D]; EP300, GTF2B, SMARCB1, SMARCC1, SMC3, TAF1, TFAP2A [ENCODE-distal]; ESR1 [ENCODE-proximal]; FOXP2 [HOCOMOCO, ReMap, DoRothEA confidence C]; GFI1B [HOCOMOCO, JASPAR, ReMap, DoRothEA confidence C]; HNF4A [HOCOMOCO, JASPAR, PAZAR, DoRothEA confidence C]; PAX5 [JASPAR, ReMap, DoRothEA confidence C]; TFAP2C [ENCODE-distal, PAZAR, DoRothEA confidence D]